Coenzyme metabolism > prenylquinone biosynthesis > accessory protein activities > accessory protein (COQ4)
Davidia involucrata, MapMan bin assignment (PLAZA 5.0)

Identifier: 7.8.5.1
Parent bin: Coenzyme metabolism > prenylquinone biosynthesis > accessory protein activities

Genes assigned to this bin (1):
- Dinv34060
